EMBL GEMs Paracoccus seriniphilus DSM 14827: Lipids
Organism: Paracoccus seriniphilus DSM 14827
5 reactions and 2 genes.
The model file names no subsystems; reactions are grouped by the subsystem or pathway that their identifiers have in BiGG, VMH, KEGG or MetaCyc, so a group may be only a fragment of its pathway.

1. Acetyl CoA C acyltransferase  decanoyl CoA, EC 2.3.1.16
   Acetyl-CoA + Decanoyl CoA <=> 3-Oxododecanoyl-CoA + CoA  (cytosol)

2. Acetyl CoA C acyltransferase  dodecanoyl CoA
   Acetyl-CoA + Dodecanoyl CoA n C120CoA <=> 3-Oxotetradecanoyl-CoA + CoA  (cytosol)

3. Acyl CoA dehydrogenase  2 methylbutnoyl CoA, EC 1.3.99.2
   O2 + 2 2-Methylbutanoyl-CoA => 2 H2O + 2 Trans-2-Methylbut-2-enoyl-CoA  (cytosol)
   Genes: WP_089345924.1

4. Acyl CoA dehydrogenase  decanoyl CoA, EC 1.1.1, 1.3.99.3
   NAD+ + Decanoyl CoA <=> Trans-Dec-2-enoyl-CoA + H+ + NADH  (cytosol)
   Genes: WP_089344468.1 or WP_089345924.1

5. Acyl CoA dehydrogenase  dodecanoyl CoA
   NAD+ + Dodecanoyl CoA n C120CoA <=> H+ + NADH + Trans Dodec 2 enoyl CoA  (cytosol)
   Genes: WP_089344468.1 or WP_089345924.1

Genes: WP_089345924.1, WP_089344468.1